Organism: Colwellia demingiae. Proteins placed by automatic annotation (unreviewed entries).

Member: 6-carboxytetrahydropterin synthase (EC 4.1.2.50). Genes: ESZ36_18585 (A0A5C6Q9I6)
  7,8-dihydroneopterin 3'-triphosphate + H2O = 6-carboxy-5,6,7,8-tetrahydropterin + triphosphate + acetaldehyde + 2 H(+) [RHEA:27966]
Member: 7-carboxy-7-deazaguanine synthase (EC 4.3.99.3). Genes: queE (ESZ36_16900, A0A5C6QBB2)
  6-carboxy-5,6,7,8-tetrahydropterin + H(+) = 7-carboxy-7-carbaguanine + NH4(+) [RHEA:27974]
Member: 7-cyano-7-deazaguanine synthase (EC 6.3.4.20). Genes: queC (ESZ36_16895, A0A5C6QA93)
  7-carboxy-7-carbaguanine + NH4(+) + 2 ATP = 7-cyano-7-carbaguanine + 2 AMP + 2 diphosphate + 2 H(+) [RHEA:27982]

Pathway: 7-cyano-7-deazaguanine biosynthesis (purine metabolism) in Colwellia demingiae.
